Pyridoxal 5'-phosphate salvage in Proteus mirabilis HI4320

Class: Cofactor metabolism. Proteins placed by automatic annotation (unreviewed entries).

Sub-pathway: pyridoxal 5'-phosphate from pyridoxal
Step 1 of 1: pyridoxal kinase (EC 2.7.1.35). Genes: pdxY (PMI1385, B4EWL5)
  pyridoxal + ATP = pyridoxal 5'-phosphate + ADP + H(+) [RHEA:10224]
